Organism: Dokdonia pacifica. Proteins placed by automatic annotation (unreviewed entries).

Sub-pathway: UDP-alpha-D-glucuronate from UDP-alpha-D-glucose
Step 1 of 1: UDP-glucose 6-dehydrogenase (EC 1.1.1.22). Genes: SAMN06265376_1011051 (A0A238WG80)
  UDP-alpha-D-glucose + 2 NAD(+) + H2O = UDP-alpha-D-glucuronate + 2 NADH + 3 H(+) [RHEA:23596]

Pathway: UDP-alpha-D-glucuronate biosynthesis (nucleotide-sugar biosynthesis) in Dokdonia pacifica.
